Pyruvate metabolism in Rickettsia philipii (strain 364D)
Subsystem of Path2Models BMID000000140990, a genome-scale metabolic model of Rickettsia philipii (strain 364D). It holds 16 reactions and 17 genes.
The model assigns no subsystems; reactions are grouped by the KEGG pathway of their KEGG reaction, so a group may be only a fragment of its pathway. Arrows are two-way because the pipeline did not curate directions.

1. ATP:acetate phosphotransferase (MNXR390_i), EC 2.7.2.1, 2.7.2.15
   acetyl phosphate(2-) + ADP <-> acetate + ATP  (intracellular)
   Genes: RSA_00805

2. diphosphate:acetate phosphotransferase (MNXR8294_i), EC 2.7.2.12
   acetyl phosphate(2-) + phosphate <-> diphosphate(3-) + acetate  (intracellular)
   Genes: RSA_00805

3. ATP:pyruvate,phosphate phosphotransferase (MNXR4389_i), EC 2.7.9.1
   pyruvate + ATP + phosphate <-> H(+) + diphosphate(3-) + AMP + phosphoenolpyruvate  (intracellular)
   Genes: RSA_03765

4. ATP:pyruvate 2-O-phosphotransferase (MNXR4545_i), EC 2.7.1.40
   pyruvate + ATP <-> H(+) + ADP + phosphoenolpyruvate  (intracellular)
   Genes: RSA_00470

5. Succinate:ubiquinone oxidoreductase (MNXR35686_i), EC 1.3.5.1
   succinate(2-) + Ubiquinone <-> Ubiquinol + fumarate(2-)  (intracellular)
   Genes: RSA_00400 or RSA_00910 or RSA_00920 or RSA_00925

6. (S)-malate hydro-lyase (fumarate-forming) (MNXR2338_i), EC 4.2.1.2
   H2O + fumarate(2-) <-> (S)-malate  (intracellular)
   Genes: RSA_05615

7. (S)-malate:NAD+ oxidoreductase (MNXR3464_i), EC 1.1.1.299, 1.1.1.37, 1.1.1.38
   H(+) + NADH(2-) + oxaloacetate <-> NAD(+) + (S)-malate  (intracellular)
   Genes: RSA_02890

8. (S)-Malate:NADP+ oxidoreductase(oxaloacetate-decarboxylating) (MNXR3471_i), EC 1.1.1.38, 1.1.1.39, 1.1.1.40, 4.1.1.3
   CO(2) + pyruvate + NADPH <-> NADP(+) + (S)-malate  (intracellular)
   Genes: RSA_02820

9. (S)-malate:NAD+ oxidoreductase (decarboxylating) (MNXR3470_i), EC 1.1.1.38, 1.1.1.39, 1.1.1.40, 4.1.1.3
   NAD(+) + (S)-malate <-> NADH(2-) + CO(2) + pyruvate  (intracellular)
   Genes: RSA_02820

10. pyruvate:thiamin diphosphate acetaldehydetransferase (decarboxylating) (MNXR59103_i), EC 1.2.4.1, 2.2.1.6, 4.1.1.1
   H(+) + H(+) + pyruvate + Thiamine diphosphate <-> CO(2) + 2-Hydroxyethyl-ThPP  (intracellular)
   Genes: RSA_01920 or RSA_01925 or RSA_03850 or RSA_04265 or RSA_06810

11. R03270 (MNXR59470_i), EC 1.2.4.1
   H(+) + [Dihydrolipoyllysine-residue acetyltransferase] S-acetyldihydrolipoyllysine + Thiamine diphosphate <-> 2-Hydroxyethyl-ThPP + Enzyme N6-(lipoyl)lysine  (intracellular)
   Genes: RSA_01920 or RSA_01925 or RSA_03850 or RSA_04265 or RSA_06810

12. enzyme N6-(dihydrolipoyl)lysine:NAD+ oxidoreductase (MNXR60456_i), EC 1.8.1.4
   H(+) + NADH(2-) + Enzyme N6-(lipoyl)lysine <-> dihydrolipoylprotein + NAD(+)  (intracellular)
   Genes: RSA_04265 or RSA_06810 or RSA_01240 or RSA_01250 or RSA_01920 or RSA_01925 or RSA_03850

13. acetyl-CoA:enzyme N6-(dihydrolipoyl)lysine S-acetyltransferase (MNXR15075_i), EC 2.3.1.12
   dihydrolipoylprotein + acetyl-CoA(4-) <-> CoA + [Dihydrolipoyllysine-residue acetyltransferase] S-acetyldihydrolipoyllysine  (intracellular)
   Genes: RSA_03850 or RSA_01920 or RSA_01925 or RSA_04265 or RSA_06810

14. pyruvate:ferredoxin 2-oxidoreductase (CoA-acetylating) (MNXR56605_i), EC 1.2.7.-, 1.2.7.1
   H(+) + CO(2) + reduced ferredoxin + acetyl-CoA(4-) <-> CoA + oxidized ferredoxin + pyruvate  (intracellular)
   Genes: RSA_01920 or RSA_01925 or RSA_03850 or RSA_04265 or RSA_06810

15. Acetyl-CoA:formate C-acetyltransferase (MNXR4175_i), EC 1.97.1.4, 2.3.1.54
   CoA + pyruvate <-> acetyl-CoA(4-) + formate  (intracellular)
   Genes: RSA_01920 or RSA_01925 or RSA_03850 or RSA_04265 or RSA_06810

16. (S)-malate:NADP+ oxidoreductase (MNXR3468_i), EC 1.1.1.299, 1.1.1.82
   H(+) + oxaloacetate + NADPH <-> NADP(+) + (S)-malate  (intracellular)
   Genes: RSA_02890

Genes: RSA_01920, RSA_01925, RSA_03850, RSA_04265, RSA_06810, RSA_01240, RSA_01250, RSA_05615, RSA_02890, RSA_00805, RSA_03765, RSA_02820, RSA_00470, RSA_00400, RSA_00910, RSA_00920, RSA_00925